MapMan bin: Chromatin organisation > nucleosome remodeling > ISWI chromatin remodeling complexes > ISWI-CRA complex > component RINGLET/RLT
Species: Carpinus fangiana
Database: MapMan bin assignment (PLAZA 5.0)
Identifier: 12.4.2.3.1
Parent bin: Chromatin organisation > nucleosome remodeling > ISWI chromatin remodeling complexes > ISWI-CRA complex

Genes assigned to this bin (2):
- Cfa000527
- Cfa014661
